Phytohormone action > gibberellin > perception and signal transduction > substrate adaptor of SCF ubiquitin ligase (SLY)
Quercus lobata, MapMan bin assignment (PLAZA 5.0)

Identifier: 11.6.2.3
Parent bin: Phytohormone action > gibberellin > perception and signal transduction

Genes assigned to this bin (3):
- LOC115971678 (F-box protein At2g27310-like)
- LOC115977729 (F-box protein GID2-like)
- SLY2 (F-box family protein)
